One subsystem of Corynebacterium-Pseudopelargi (paromita98/RECONSTRUCTION-OF-GENOME-SCALE-METABOLIC-MODEL), a genome-scale metabolic model of Corynebacterium pseudopelargi: 5 reactions and 1 gene.

1. N-Acetyl-D-glucosamine-6-phosphate amidohydrolase, EC 3.5.1.25, 3.5.1.80
   H2O + N-Acetyl-D-glucosamine 6-phosphate → Acetate + D-Glucosamine phosphate  (cytosol)

2. N-Acetyl-D-galactosamine 6-phosphate amidohydrolase, EC 3.5.1.25, 3.5.1.80
   H2O + N-Acetyl-D-galactosamine 6-phosphate ⇌ Acetate + D-Galactosamine 6-phosphate  (cytosol)

3. rxn11877, EC 5.3.1.-
   H2O + D-Galactosamine 6-phosphate → H+ + NH3 + D-Tagatose 6-phosphate  (cytosol)

4. ATP:D-tagatose-6-phosphate 1-phosphotransferase, EC 2.7.1.11
   ATP + D-Tagatose 6-phosphate → H+ + ADP + D-Tagatose 1,6-biphosphate  (cytosol)
   Genes: NZ_CP033898_1_1399711_1398686

5. D-tagatose 1,6-bisphosphate D-glyceraldehyde-3-phosphate-lyase (glycerone-phosphate-forming), EC 4.1.2.40
   D-Tagatose 1,6-biphosphate ⇌ Glycerone-phosphate + Glyceraldehyde3-phosphate  (cytosol)

Subsystem: D-galactosamine and N-acetyl-D-galactosamine degradation